Organism: Davidia involucrata
Source: MapMan bin assignment (PLAZA 5.0)

Genes assigned to this bin (2):
- Dinv02702
- Dinv07020

MapMan bin: External stimuli response > salinity > SOS (Salt Overly Sensitive) signalling pathway > sodium:proton antiporter (SOS1)
Identifier: 26.6.1.2
Parent bin: External stimuli response > salinity > SOS (Salt Overly Sensitive) signalling pathway
